Ribosome 50S subunit in Phyllobacterium zundukense Tri-48 RCAM 03910

Genome GCF_002764115.1 (Alphaproteobacteria); 33 of 33 orthologous groups present.

- RplA, Ribosomal protein L1 (COG0081): BLM14_RS09730 (WP_099999174.1, 232 aa)
- RplB, Ribosomal protein L2 (COG0090): BLM14_RS09660 (WP_099999163.1, 277 aa)
- RplC, Ribosomal protein L3 (COG0087): BLM14_RS09675 (WP_099999165.1, 245 aa)
- RplD, Ribosomal protein L4 (COG0088): BLM14_RS09670 (WP_099999164.1, 206 aa)
- RplE, Ribosomal protein L5 (COG0094): BLM14_RS09615 (WP_099999156.1, 185 aa)
- RplF, Ribosomal protein L6P/L9E (COG0097): BLM14_RS09600 (WP_099999153.1, 177 aa)
- RplI, Ribosomal protein L9 (COG0359): BLM14_RS11510 (WP_099999485.1, 189 aa)
- RplJ, Ribosomal protein L10 (COG0244): BLM14_RS09725 (WP_099999173.1, 172 aa)
- RplK, Ribosomal protein L11 (COG0080): BLM14_RS09735 (WP_099999175.1, 142 aa)
- RplL, Ribosomal protein L7/L12 (COG0222): BLM14_RS09720 (WP_099999172.1, 125 aa)
- RplM, Ribosomal protein L13 (COG0102): BLM14_RS10850 (WP_099999371.1, 154 aa)
- RplN, Ribosomal protein L14 (COG0093): BLM14_RS09625 (WP_008124924.1, 122 aa)
- RplO, Ribosomal protein L15 (COG0200): BLM14_RS09580 (WP_099999150.1, 158 aa)
- RplP, Ribosomal protein L16/L10AE (COG0197): BLM14_RS09640 (WP_099999160.1, 137 aa)
- RplQ, Ribosomal protein L17 (COG0203): BLM14_RS09550 (WP_027233184.1, 142 aa)
- RplR, Ribosomal protein L18 (COG0256): BLM14_RS09595 (WP_099999152.1, 120 aa)
- RplS, Ribosomal protein L19 (COG0335): BLM14_RS19550 (WP_100001542.1, 150 aa)
- RplT, Ribosomal protein L20 (COG0292): BLM14_RS18910 (WP_100000796.1, 133 aa)
- RplU, Ribosomal protein L21 (COG0261): BLM14_RS00590 (WP_099997630.1, 161 aa)
- RplV, Ribosomal protein L22 (COG0091): BLM14_RS09650 (WP_099999162.1, 129 aa)
- RplW, Ribosomal protein L23 (COG0089): BLM14_RS09665 (WP_027233163.1, 97 aa)
- RplX, Ribosomal protein L24 (COG0198): BLM14_RS09620 (WP_099999157.1, 103 aa)
- RplY, Ribosomal protein L25 (general stress protein Ctc) (COG1825): BLM14_RS04035 (WP_099998200.1, 210 aa)
- RpmA, Ribosomal protein L27 (COG0211): BLM14_RS00595 (WP_099997631.1, 90 aa)
- RpmB, Ribosomal protein L28 (COG0227): BLM14_RS02125 (WP_099997886.1, 99 aa)
- RpmC, Ribosomal protein L29 (COG0255): BLM14_RS09635 (WP_099999159.1, 66 aa)
- RpmD, Ribosomal protein L30/L7E (COG1841): BLM14_RS09585 (WP_099999151.1, 66 aa)
- RpmE, Ribosomal protein L31 (COG0254): BLM14_RS01515 (WP_099997782.1, 73 aa)
- RpmF, Ribosomal protein L32 (COG0333): BLM14_RS00760 (WP_008121851.1, 60 aa)
- RpmG, Ribosomal protein L33 (COG0267): BLM14_RS10380 (WP_008122896.1, 55 aa)
- RpmH, Ribosomal protein L34 (COG0230): BLM14_RS16170 (WP_040853797.1, 44 aa)
- RpmI, Ribosomal protein L35 (COG0291): BLM14_RS18915 (WP_100000797.1, 66 aa)
- RpmJ, Ribosomal protein L36 (COG0257): BLM14_RS00990 (WP_100000962.1, 41 aa)
